Amino sugar and nucleotide sugar metabolism - Flavobacterium nakdongense
KEGG pathway fnd00520
Organism: Flavobacterium nakdongense (Prokaryotes > Bacteria > Bacteroidota > Flavobacterium)
The steps and any description are KEGG's general ones. This genome's genes are matched to them by orthology.
Only part of this genome's gene assignments is listed here.
Class: Metabolism > Glycan biosynthesis and metabolism

UDP-MurNAc biosynthesis, Fru-6P => UDP-MurNAc (module M00995, partly present)
1) D-Fructose 6-phosphate => D-Glucosamine 6-phosphate. L-Glutamine + D-Fructose 6-phosphate <=> L-Glutamate + D-Glucosamine 6-phosphate (R00768, EC 2.6.1.16). Catalysed by glutamine---fructose-6-phosphate transaminase (isomerizing): glmS (RF683_01185).
2) D-Glucosamine 6-phosphate <=> alpha-D-Glucosamine 1-phosphate. Reaction R02060.
3) alpha-D-Glucosamine 1-phosphate => N-Acetyl-alpha-D-glucosamine 1-phosphate. Reaction R05332.
4) N-Acetyl-alpha-D-glucosamine 1-phosphate => UDP-N-acetyl-alpha-D-glucosamine. Reaction R00416.
5) UDP-N-acetyl-alpha-D-glucosamine => UDP-N-acetyl-3-(1-carboxyvinyl)-D-glucosamine. Phosphoenolpyruvate + UDP-N-acetyl-alpha-D-glucosamine <=> UDP-N-acetyl-3-(1-carboxyvinyl)-D-glucosamine + Orthophosphate (R00660, EC 2.5.1.7). Catalysed by UDP-N-acetylglucosamine 1-carboxyvinyltransferase: murA (RF683_05180).
6) UDP-N-acetyl-3-(1-carboxyvinyl)-D-glucosamine => UDP-N-acetylmuramate. UDP-N-acetylmuramate + NAD+ <=> UDP-N-acetyl-3-(1-carboxyvinyl)-D-glucosamine + NADH + H+ (R03191, EC 1.3.1.98). Catalysed by UDP-N-acetylmuramate dehydrogenase: murB (RF683_02645). Alternatively: UDP-N-acetylmuramate + NADP+ <=> UDP-N-acetyl-3-(1-carboxyvinyl)-D-glucosamine + NADPH + H+ (R03192, EC 1.3.1.98). Catalysed by UDP-N-acetylmuramate dehydrogenase: murB.

Further reactions
* D-Mannose 6-phosphate <=> D-Mannose 1-phosphate (R01818, EC 5.4.2.8). Catalysed by phosphomannomutase: glmM (RF683_05155).
* UDP-glucose <=> UDP-alpha-D-galactose (R00291, EC 5.1.3.2). Catalysed by UDP-glucose 4-epimerase: galE (RF683_01655).
* N-Acetylmuramic acid 6-phosphate <=> N-Acetyl-D-glucosamine 6-phosphate. (R)-Lactate + N-Acetyl-D-glucosamine 6-phosphate <=> N-Acetylmuramic acid 6-phosphate + H2O (R08555, EC 4.2.1.126). Catalysed by N-acetylmuramic acid 6-phosphate etherase: murQ (RF683_06325).
* alpha-D-Glucose 6-phosphate <=> beta-D-Fructose 6-phosphate (R02740, EC 5.3.1.9). Catalysed by glucose-6-phosphate isomerase: pgi (RF683_00280).
* alpha-D-Glucose 6-phosphate <=> D-Fructose 6-phosphate (R13199, EC 5.3.1.9). Catalysed by glucose-6-phosphate isomerase: pgi.

Modules complete in this genome
* GDP-Man biosynthesis, Fru-6P => GDP-Man (M01000)
